PWY-8184 in Enterocloster clostridioformis
Subsystem of YL32 (AGStecher/OMM12-Resource), a genome-scale metabolic model of Enterocloster clostridioformis. It holds 4 reactions and 1 gene.

1. L-Leucine:2-oxoglutarate aminotransferase, EC 2.6.1.42
   2-Oxoglutarate + L-Leucine <-> L-Glutamate + 4MOP  (cytosol)
   Genes: QQR04067_1

2. L-Valine:2-oxoglutarate aminotransferase, EC 2.6.1.42
   2-Oxoglutarate + L-Valine <-> L-Glutamate + 3-Methyl-2-oxobutanoate  (cytosol)
   Genes: QQR04067_1

3. L-Isoleucine:2-oxoglutarate aminotransferase, EC 2.6.1.42
   2-Oxoglutarate + L-Isoleucine <-> L-Glutamate + 3MOP  (cytosol)
   Genes: QQR04067_1

4. 2-oxobutanoate:ferredoxin 2-oxidoreductase (CoA-propionylating), EC 1.2.7.1, 1.2.7.2
   CoA + 2-Oxobutyrate + 2 Oxidizedferredoxin -> H+ + CO2 + Propionyl-CoA + 2 Reducedferredoxin  (cytosol)